Organism: Populus trichocarpa
Source: MapMan bin assignment (PLAZA 5.0)

Genes assigned to this bin (2):
- LOC7483255 (feruloyl CoA ortho-hydroxylase F6H1-3)
- LOC112326160 (feruloyl CoA ortho-hydroxylase F6H1-3)

MapMan bin: Nutrient uptake > metal homeostasis > iron > chelation-based strategy uptake > iron-mobilizing coumarin biosynthesis > feruloyl-CoA 6-hydroxylase
Identifier: 25.4.2.2.3.1
Parent bin: Nutrient uptake > metal homeostasis > iron > chelation-based strategy uptake > iron-mobilizing coumarin biosynthesis
